Organism: Tripterygium wilfordii
Source: MapMan bin assignment (PLAZA 5.0)

Phosphocholine phosphatase (4):
TWI32G1264, TWI34G0406, TWI79G0291, TWI79G1527

Kinase (3):
TWI60G0781, TWI38G2099, TWI34G0079

MapMan bin: Lipid metabolism > glycerolipid biosynthesis > phosphatidylcholine > choline homeostasis
Identifier: 5.2.5.5
Parent bin: Lipid metabolism > glycerolipid biosynthesis > phosphatidylcholine
Child terms with annotated genes: Lipid metabolism > glycerolipid biosynthesis > phosphatidylcholine > choline homeostasis > phosphocholine phosphatase (4); Lipid metabolism > glycerolipid biosynthesis > phosphatidylcholine > choline homeostasis > choline kinase (3)
